Pyridoxal 5'-phosphate biosynthesis in Gryllotalpicola protaetiae

Class: Cofactor biosynthesis. Proteins placed by automatic annotation (unreviewed entries).

Member: pyridoxal 5'-phosphate synthase (glutamine hydrolyzing) (EC 4.3.3.6). Genes: pdxS (D7I44_16520, A0A387BVM8)
  aldehydo-D-ribose 5-phosphate + D-glyceraldehyde 3-phosphate + L-glutamine = pyridoxal 5'-phosphate + L-glutamate + phosphate + 3 H2O + H(+) [RHEA:31507]
Member: pyridoxal 5'-phosphate synthase (glutamine hydrolyzing) (EC 4.3.3.6); glutaminase (EC 3.5.1.2). Genes: pdxT (D7I44_16515, A0A387BQL5)
  aldehydo-D-ribose 5-phosphate + D-glyceraldehyde 3-phosphate + L-glutamine = pyridoxal 5'-phosphate + L-glutamate + phosphate + 3 H2O + H(+) [RHEA:31507]
  L-glutamine + H2O = L-glutamate + NH4(+) [RHEA:15889]
